Path2Models BMID000000140520: Glycosphingolipid biosynthesis - globo series
Organism: Medicago truncatula
3 reactions and 4 genes.
The model assigns no subsystems; reactions are grouped by the KEGG pathway of their KEGG reaction, so a group may be only a fragment of its pathway. Arrows are two-way because the pipeline did not curate directions.

- lactosyl-N-acylsphingosine + UDP-alpha-D-galactose <=> H(+) + UDP + alpha-D-galactosyl-(1->4)-beta-D-galactosyl-(1->4)-D-glucosyl-(1<->1)-ceramide in the intracellular. UDP-galactose:lactosylceramide 4II-alpha-D-galactosyltransferase (EC 2.4.1.228), encoded by MTR_2g013300 or MTR_7g067510.
- H2O + N-acetyl-beta-D-galactosaminyl-(1->3)-alpha-D-galactosyl-(1->4)-beta-D-galactosyl-(1->4)-beta-D-glucosyl-(1<->1)-ceramide <=> N-acetyl-D-galactosamine + alpha-D-galactosyl-(1->4)-beta-D-galactosyl-(1->4)-D-glucosyl-(1<->1)-ceramide in the intracellular. Trihexosylceramide N-acetylhexosaminohydrolase (EC 3.2.1.52), encoded by MTR_2g062560.
- lactosyl-N-acylsphingosine + D-galactopyranose <=> H2O + alpha-D-galactosyl-(1->4)-beta-D-galactosyl-(1->4)-D-glucosyl-(1<->1)-ceramide in the intracellular. Trihexosylceramide galactohydrolase (EC 3.2.1.22, 3.2.1.47), encoded by MTR_6g069140.